Mitochondrial fatty acid beta-oxidation in Laticauda laticaudata

Class: Lipid metabolism. Proteins placed by automatic annotation (unreviewed entries).

Member: medium-chain acyl-CoA dehydrogenase (EC 1.3.8.7). Genes: ACADM (A0A8C5RDU3)
  hexanoyl-CoA + oxidized [electron-transfer flavoprotein] + H(+) = (2E)-hexenoyl-CoA + reduced [electron-transfer flavoprotein] [RHEA:43464]
  tetradecanoyl-CoA + oxidized [electron-transfer flavoprotein] + H(+) = (2E)-tetradecenoyl-CoA + reduced [electron-transfer flavoprotein] [RHEA:47316]
  oxidized [electron-transfer flavoprotein] + hexadecanoyl-CoA + H(+) = (2E)-hexadecenoyl-CoA + reduced [electron-transfer flavoprotein] [RHEA:43448]
  dodecanoyl-CoA + oxidized [electron-transfer flavoprotein] + H(+) = (2E)-dodecenoyl-CoA + reduced [electron-transfer flavoprotein] [RHEA:47296]
  a medium-chain 2,3-saturated fatty acyl-CoA + oxidized [electron-transfer flavoprotein] + H(+) = a medium-chain (2E)-enoyl-CoA + reduced [electron-transfer flavoprotein] [RHEA:14477]
  pentanoyl-CoA + oxidized [electron-transfer flavoprotein] + H(+) = (2E)-pentenoyl-CoA + reduced [electron-transfer flavoprotein] [RHEA:43456]
  decanoyl-CoA + oxidized [electron-transfer flavoprotein] + H(+) = (2E)-decenoyl-CoA + reduced [electron-transfer flavoprotein] [RHEA:48176]
  octanoyl-CoA + oxidized [electron-transfer flavoprotein] + H(+) = (2E)-octenoyl-CoA + reduced [electron-transfer flavoprotein] [RHEA:48180]
Member: long-chain-acyl-CoA dehydrogenase (EC 1.3.8.8). Genes: ACADL (A0A8C5RE95)
  hexanoyl-CoA + oxidized [electron-transfer flavoprotein] + H(+) = (2E)-hexenoyl-CoA + reduced [electron-transfer flavoprotein] [RHEA:43464]
  tetradecanoyl-CoA + oxidized [electron-transfer flavoprotein] + H(+) = (2E)-tetradecenoyl-CoA + reduced [electron-transfer flavoprotein] [RHEA:47316]
  oxidized [electron-transfer flavoprotein] + hexadecanoyl-CoA + H(+) = (2E)-hexadecenoyl-CoA + reduced [electron-transfer flavoprotein] [RHEA:43448]
  dodecanoyl-CoA + oxidized [electron-transfer flavoprotein] + H(+) = (2E)-dodecenoyl-CoA + reduced [electron-transfer flavoprotein] [RHEA:47296]
  decanoyl-CoA + oxidized [electron-transfer flavoprotein] + H(+) = (2E)-decenoyl-CoA + reduced [electron-transfer flavoprotein] [RHEA:48176]
  octanoyl-CoA + oxidized [electron-transfer flavoprotein] + H(+) = (2E)-octenoyl-CoA + reduced [electron-transfer flavoprotein] [RHEA:48180]
  eicosanoyl-CoA + oxidized [electron-transfer flavoprotein] + H(+) = (2E)-eicosenoyl-CoA + reduced [electron-transfer flavoprotein] [RHEA:47236]
  octadecanoyl-CoA + oxidized [electron-transfer flavoprotein] + H(+) = (2E)-octadecenoyl-CoA + reduced [electron-transfer flavoprotein] [RHEA:47240]
  oxidized [electron-transfer flavoprotein] + (9Z)-octadecenoyl-CoA + H(+) = (2E,9Z)-octadecadienoyl-CoA + reduced [electron-transfer flavoprotein] [RHEA:47300]
  a long-chain 2,3-saturated fatty acyl-CoA + oxidized [electron-transfer flavoprotein] + H(+) = a long-chain (2E)-enoyl-CoA + reduced [electron-transfer flavoprotein] [RHEA:17721]
  (5Z)-tetradecenoyl-CoA + oxidized [electron-transfer flavoprotein] + H(+) = (2E,5Z)-tetradecadienoyl-CoA + reduced [electron-transfer flavoprotein] [RHEA:47448]
  docosanoyl-CoA + oxidized [electron-transfer flavoprotein] + H(+) = (2E)-docosenoyl-CoA + reduced [electron-transfer flavoprotein] [RHEA:47228]
  tetracosanoyl-CoA + oxidized [electron-transfer flavoprotein] + H(+) = (2E)-tetracosenoyl-CoA + reduced [electron-transfer flavoprotein] [RHEA:47232]
